# Cellular respiration > tricarboxylic acid cycle > succinate dehydrogenase complex > components > membrane-anchor component SDH3

Organism: Cucumis sativus L.
Source: MapMan bin assignment (PLAZA 5.0)

Genes assigned to this bin (1):
- CsaV3_UNG208730

Identifier: 2.3.6.1.3
Parent bin: Cellular respiration > tricarboxylic acid cycle > succinate dehydrogenase complex > components
